A KEGG organism pathway
Organism: Mycobacterium lentiflavum (Prokaryotes > Bacteria > Actinomycetota > Mycobacterium)
Genes are placed on KEGG's reference pathway by orthology. The organism may not use every step.

## Reaction sequence 1
1. L-Aspartate => 4-Phospho-L-aspartate. ATP + L-Aspartate <=> ADP + 4-Phospho-L-aspartate (R00480, EC 2.7.2.4). Catalysed by aspartate kinase: MJO58_26000.
2. 4-Phospho-L-aspartate => L-Aspartate 4-semialdehyde. L-Aspartate 4-semialdehyde + Orthophosphate + NADP+ <=> 4-Phospho-L-aspartate + NADPH + H+ (R02291, EC 1.2.1.11). Catalysed by aspartate-semialdehyde dehydrogenase: MJO58_25995.
3. L-Aspartate 4-semialdehyde => (2S,4S)-4-Hydroxy-2,3,4,5-tetrahydrodipicolinate. L-Aspartate 4-semialdehyde + Pyruvate <=> (2S,4S)-4-Hydroxy-2,3,4,5-tetrahydrodipicolinate + H2O (R10147, EC 4.3.3.7). Catalysed by 4-hydroxy-tetrahydrodipicolinate synthase: dapA (MJO58_09655), MJO58_19805.
4. (2S,4S)-4-Hydroxy-2,3,4,5-tetrahydrodipicolinate => 2,3,4,5-Tetrahydrodipicolinate. 2,3,4,5-Tetrahydrodipicolinate + NAD+ + H2O <=> (2S,4S)-4-Hydroxy-2,3,4,5-tetrahydrodipicolinate + NADH + H+ (R04198, EC 1.17.1.8). Catalysed by 4-hydroxy-tetrahydrodipicolinate reductase: MJO58_09535, dapB (MJO58_09545). Alternatively: 2,3,4,5-Tetrahydrodipicolinate + NADP+ + H2O <=> (2S,4S)-4-Hydroxy-2,3,4,5-tetrahydrodipicolinate + NADPH + H+ (R04199, EC 1.17.1.8). Catalysed by 4-hydroxy-tetrahydrodipicolinate reductase: MJO58_09535, dapB.
5. 2,3,4,5-Tetrahydrodipicolinate => N-Succinyl-2-L-amino-6-oxoheptanedioate. Succinyl-CoA + 2,3,4,5-Tetrahydrodipicolinate + H2O <=> CoA + N-Succinyl-2-L-amino-6-oxoheptanedioate (R04365, EC 2.3.1.117). Catalysed by 2,3,4,5-tetrahydropyridine-2,6-dicarboxylate N-succinyltransferase: dapD (MJO58_20840).
6. N-Succinyl-2-L-amino-6-oxoheptanedioate <=> N-Succinyl-LL-2,6-diaminoheptanedioate. N-Succinyl-LL-2,6-diaminoheptanedioate + 2-Oxoglutarate <=> N-Succinyl-2-L-amino-6-oxoheptanedioate + L-Glutamate (R04475, EC 2.6.1.17). Catalysed by acetylornithine/N-succinyldiaminopimelate aminotransferase: MJO58_12395; N-succinyldiaminopimelate aminotransferase: MJO58_23350.
7. N-Succinyl-LL-2,6-diaminoheptanedioate => LL-2,6-Diaminoheptanedioate. N-Succinyl-LL-2,6-diaminoheptanedioate + H2O <=> Succinate + LL-2,6-Diaminoheptanedioate (R02734, EC 3.5.1.18). Catalysed by succinyl-diaminopimelate desuccinylase: dapE (MJO58_20835).
8. LL-2,6-Diaminoheptanedioate <=> meso-2,6-Diaminoheptanedioate (R02735, EC 5.1.1.7). Catalysed by diaminopimelate epimerase: dapF (MJO58_09790).
9. meso-2,6-Diaminoheptanedioate => L-Lysine. meso-2,6-Diaminoheptanedioate <=> L-Lysine + CO2 (R00451, EC 4.1.1.20). Catalysed by diaminopimelate decarboxylase: lysA (MJO58_20225), lysA (MJO58_21790).

## Further reactions
* UDP-N-acetylmuramoyl-L-alanyl-gamma-D-glutamyl-meso-2,6-diaminopimelate => UDP-N-acetylmuramoyl-L-alanyl-D-glutamyl-6-carboxy-L-lysyl-D-alanyl-D-alanine. ATP + UDP-N-acetylmuramoyl-L-alanyl-gamma-D-glutamyl-meso-2,6-diaminopimelate + D-Alanyl-D-alanine <=> ADP + Orthophosphate + UDP-N-acetylmuramoyl-L-alanyl-D-glutamyl-6-carboxy-L-lysyl-D-alanyl-D-alanine (R04617, EC 6.3.2.10). Catalysed by UDP-N-acetylmuramoyl-tripeptide--D-alanyl-D-alanine ligase: MJO58_16240.
* L-Homoserine <=> L-Aspartate 4-semialdehyde. L-Homoserine + NAD+ <=> L-Aspartate 4-semialdehyde + NADH + H+ (R01773, EC 1.1.1.3). Catalysed by homoserine dehydrogenase: MJO58_20220.
* L-Homoserine <=> L-Aspartate 4-semialdehyde. L-Homoserine + NADP+ <=> L-Aspartate 4-semialdehyde + NADPH + H+ (R01775, EC 1.1.1.3). Catalysed by homoserine dehydrogenase: MJO58_20220.

This pathway is Lysine biosynthesis - Mycobacterium lentiflavum.
KEGG pathway mlw00300
Class: Metabolism > Amino acid metabolism

## Modules complete in this genome
* Lysine biosynthesis, succinyl-DAP pathway, aspartate => lysine (M00016)
